L-arginine biosynthesis in Ornithinibacillus caprae

Class: Amino-acid biosynthesis. Proteins placed by automatic annotation (unreviewed entries).

Sub-pathway: carbamoyl phosphate from bicarbonate
Step 1 of 1: carbamoyl-phosphate synthase (glutamine-hydrolyzing) (EC 6.3.5.5). Genes: carA (GMD78_00615, A0A6N8FF99), carA (GMD78_14175, A0A6N8FIS9)
  hydrogencarbonate + L-glutamine + 2 ATP + H2O = carbamoyl phosphate + L-glutamate + 2 ADP + phosphate + 2 H(+) [RHEA:18633]
  L-glutamine + H2O = L-glutamate + NH4(+) [RHEA:15889]
Step 1 of 1: carbamoyl-phosphate synthase (glutamine-hydrolyzing) (EC 6.3.5.5); carbamoyl-phosphate synthase (ammonia) (EC 6.3.4.16). Genes: carB (GMD78_00620, A0A6N8FC22), carB (GMD78_14170, A0A6N8FNY3)
  hydrogencarbonate + L-glutamine + 2 ATP + H2O = carbamoyl phosphate + L-glutamate + 2 ADP + phosphate + 2 H(+) [RHEA:18633]
  hydrogencarbonate + NH4(+) + 2 ATP = carbamoyl phosphate + 2 ADP + phosphate + 2 H(+) [RHEA:18029]

Sub-pathway: L-arginine from L-ornithine and carbamoyl phosphate
Step 2 of 3: argininosuccinate synthase (EC 6.3.4.5). Genes: argG (GMD78_00605, A0A6N8FB77)
  L-citrulline + L-aspartate + ATP = 2-(N(omega)-L-arginino)succinate + AMP + diphosphate + H(+) [RHEA:10932]
Step 3 of 3: argininosuccinate lyase (EC 4.3.2.1). Genes: argH (GMD78_00610, A0A6N8FBH2)
  2-(N(omega)-L-arginino)succinate = fumarate + L-arginine [RHEA:24020]

Not placed at a step:
Other members. Genes: argR (GMD78_02020, A0A6N8FEQ3)
